One subsystem of Psolitum (Penicillium-GEMs), a genome-scale metabolic model of Penicillium solitum: 8 reactions and 5 genes.
The model file names no subsystems; reactions are grouped by the subsystem or pathway that their identifiers have in BiGG, VMH, KEGG or MetaCyc, so a group may be only a fragment of its pathway.

reaction | equation | compartment | EC | gene rule | PMID
no name ENZRXN-13736 | D-erythrose 4-phosphate + glycerone phosphate <-> D-sedoheptulose-1,7-bisphosphate | CCO-CYTOSOL | - | PENSP10T00000002387 | -
no name ENZRXN-19349 | H+ + 1,3-bisphospho-D-glycerate + NADPH -> phosphate + D-glyceraldehyde 3-phosphate + NADP+ | CCO-CYTOSOL | - | PENSP10T00000010396 | -
no name ENZRXN-168 | D-sedoheptulose 7-phosphate + D-glyceraldehyde 3-phosphate <-> D-xylulose 5-phosphate + D-ribose 5-phosphate | CCO-CYTOSOL | - | PENSP10T00000004127 | -
no name ENZRXN-185 | D-ribose 5-phosphate <-> D-ribulose 5-phosphate | CCO-CYTOSOL | - | PENSP10T00000003506 | -
no name ENZRXN-13719 | ATP + D-ribulose 5-phosphate -> H+ + ADP + D-ribulose-1,5-bisphosphate | CCO-CYTOSOL | - | - | -
no name ENZRXN-122 | CO2 + H2O + D-ribulose-1,5-bisphosphate -> 2 H+ + 2 3-phospho-D-glycerate | CCO-CYTOSOL | - | - | -
no name RIBULP3EPIM-ENZRXN | D-ribulose 5-phosphate <-> D-xylulose 5-phosphate | CCO-CYTOSOL | - | PENSP10T00000001354 | -
no name ENZRXN-167 | D-erythrose 4-phosphate + D-xylulose 5-phosphate <-> beta-D-fructofuranose 6-phosphate + D-glyceraldehyde 3-phosphate | CCO-CYTOSOL | - | PENSP10T00000004127 | -

Subsystem: Calvin-Benson-Bassham cycle